EMBL GEMs Mycobacterium phlei CCUG 21000: Amino Acid Metabolism
Organism: Mycobacterium phlei CCUG 21000
5 reactions and 6 genes.
The model file names no subsystems; reactions are grouped by the subsystem or pathway that their identifiers have in BiGG, VMH, KEGG or MetaCyc, so a group may be only a fragment of its pathway.

1. L-alanine dehydrogenase, EC 1.4.1.1
   L-Alanine + H2O + NAD+ => H+ + NADH + Ammonium + Pyruvate  (cytosol)
   Genes: ald

2. Carboxyspermidine dehydrogenase, EC 1.5.1.43
   L-Aspartate 4-semialdehyde + H+ + NADPH + Putrescine => H2O + NADP+ + Carboxyspermidine  (cytosol)
   Genes: DYB71_RS01385

3. Carboxynorspermidine decarboxylase, EC 4.1.1.96
   H+ + Carboxyspermidine => CO2 + Spermidine  (cytosol)

4. Pyridoxal-5-phosphate synthase
   Glyceraldehyde 3-phosphate + L-Glutamine + Alpha-D-Ribose 5-phosphate => L-Glutamate + H+ + 3 H2O + Phosphate + Pyridoxal 5'-phosphate  (cytosol)
   Genes: pdxS and pdxT

5. Ornithine transacetylase, EC 2.3.1.35
   N2-Acetyl-L-ornithine + L-Glutamate <=> N-Acetyl-L-glutamate + Ornithine  (cytosol)
   Genes: DYB71_RS06745 or argJ